AMP biosynthesis via salvage pathway in Aquicella lusitana

Class: Purine metabolism. Proteins placed by automatic annotation (unreviewed entries).

Sub-pathway: AMP from ADP
Step 1 of 1: adenylate kinase (EC 2.7.4.3). Genes: adk (C8D86_10689, A0A370GRE0)
  AMP + ATP = 2 ADP [RHEA:12973]
